# Hippo signaling pathway - multiple species - Augochlora pura
KEGG pathway apur04392
Organism: Augochlora pura (Eukaryotes > Animals > Insects > Hymenoptera)
Projected from a reference pathway through KEGG orthologs, so not all of it need apply to this organism.
Only part of this genome's gene assignments is listed here.
Class: Environmental Information Processing > Signal transduction

Interactions and regulation (reference wiring, genes placed by orthology)
* Key: -> activation, -| inhibition, => induced expression, =| repressed expression, --- binding, -+- dissociation, ..> indirect effect, -/- lost interaction, ... state change.
* Ft -> Mer (indirect effect)
* Jub -| 144469298 [SAV1]; Wts
* Ft -> Mer (indirect effect)

Genes
* Wts (144470626): serine/threonine-protein kinase LATS1/2 [K08791; EC 2.7.11.1]
* Rassf (144468551): Ras association domain-containing protein 2/4 [K09851]
* Ft (144475827): protocadherin Fat 4 [K16669]
* Jub (144478623): LIM domain-containing protein [K16682]
* Mer (144473753): merlin [K16684]
* 144469298: scaffold protein salvador [K16686]
